Gut microbiome atlas model msp_0998: Glycerolipid metabolism
Organism: unclassified Candidatus Gastranaerophilales (metagenomic species pangenome msp_0998)
10 reactions.
The model file names no subsystems; reactions are grouped by the subsystem or pathway that their identifiers have in BiGG, VMH, KEGG or MetaCyc, so a group may be only a fragment of its pathway.

- ATP + Glycerone → ADP + Glycerone-phosphate in the cytosol. ATP:glycerone phosphotransferase (EC 2.7.1.29), no gene assigned.
- NADH + H+ + D-Glyceraldehyde → NAD + Glycerol in the cytosol. Glycerol:NAD+ oxidoreductase (EC 1.1.1.1, 1.1.1.2, 1.1.1.21, 1.1.1.72), no gene assigned.
- NADPH + H+ + D-Glyceraldehyde → NADP + Glycerol in the cytosol. Glycerol:NADP+ oxidoreductase (EC 1.1.1.1, 1.1.1.2, 1.1.1.21, 1.1.1.72), no gene assigned.
- H2O + NAD + D-Glyceraldehyde → NADH + 2 H+ + Glycerate in the cytosol. D-Glyceraldehyde:NAD+ oxidoreductase (EC 1.2.1.3), no gene assigned.
- NADH + H+ + 3-Hydroxypropanal → NAD + 1,3-Propanediol in the cytosol. propane-1,3-diol:NAD+ 1-oxidoreductase (EC 1.1.1.202), no gene assigned.
- Glycerol-3-phosphate + Acyl-CoA → CoA + 1-Acyl-sn-glycerol 3-phosphate in the cytosol. acyl-CoA:sn-glycerol-3-phosphate 1-O-acyltransferase (EC 2.3.1.15), no gene assigned.
- 1-Acyl-sn-glycerol 3-phosphate + Acyl-CoA → CoA + 1,2-diacyl-sn-glycerol 3-phosphate in the cytosol. 1-acylglycerol-3-phosphate O-acyltransferase (EC 2.3.1.51), no gene assigned.
- ATP + 1,2-Diacyl-sn-glycerol → ADP + 1,2-diacyl-sn-glycerol 3-phosphate in the cytosol. ATP:1,2-diacylglycerol 3-phosphotransferase (EC 2.7.1.107), no gene assigned.
- UDP-glucose + 1,2-Diacyl-sn-glycerol ⇌ UDP + Glcbeta1->3acyl2Gro in the cytosol. UDPglucose:1,2-diacylglycerol 3-D-glucosyltransferase (EC 2.4.1.157), no gene assigned.
- UDP-6-sulfoquinovose + 1,2-Diacyl-sn-glycerol ⇌ UDP + SQDG in the cytosol. UDP-sulfoquinovose:diacylglycerol alpha-D-sulfoquinovosyltransferase (EC 2.4.1.-), no gene assigned.